A KEGG organism pathway
Organism: Candidatus Portiera aleyrodidarum BT-B-HRs (Prokaryotes > Bacteria > other Gammaproteobacteria > Portiera)
Genes are placed on KEGG's reference pathway by orthology. The organism may not use every step.

[Genes]
  B186_118: 16S ribosomal RNA [K01977]
  B186_120: 23S ribosomal RNA [K01980]
  B186_121: 5S ribosomal RNA [K01985]
  rplA (B186_069): large subunit ribosomal protein L1 [K02863]
  rplJ (B186_070): large subunit ribosomal protein L10 [K02864]
  rplK (B186_068): large subunit ribosomal protein L11 [K02867]
  rplM (B186_268): large subunit ribosomal protein L13 [K02871]
  rplN (B186_089): large subunit ribosomal protein L14 [K02874]
  rplO (B186_097): large subunit ribosomal protein L15 [K02876]
  rplP (B186_086): large subunit ribosomal protein L16 [K02878]
  rplQ (B186_104): large subunit ribosomal protein L17 [K02879]
  rplR (B186_095): large subunit ribosomal protein L18 [K02881]
  rplS (B186_292): large subunit ribosomal protein L19 [K02884]
  rplB (B186_082): large subunit ribosomal protein L2 [K02886]
  rplT (B186_200): large subunit ribosomal protein L20 [K02887]
  rplU (B186_105): large subunit ribosomal protein L21 [K02888]
  rplV (B186_084): large subunit ribosomal protein L22 [K02890]
  rplW (B186_081): large subunit ribosomal protein L23 [K02892]
  rplX (B186_090): large subunit ribosomal protein L24 [K02895]
  rplY (B186_258): large subunit ribosomal protein L25 [K02897]
  rpmA (B186_106): large subunit ribosomal protein L27 [K02899]
  rpmB (B186_115): large subunit ribosomal protein L28 [K02902]
  rpmC (B186_087): large subunit ribosomal protein L29 [K02904]
  rplC (B186_079): large subunit ribosomal protein L3 [K02906]
  rpmE (B186_171): large subunit ribosomal protein L31 [K02909]
  rpmF (B186_165): large subunit ribosomal protein L32 [K02911]
  rpmG (B186_116): large subunit ribosomal protein L33 [K02913]
  rpmH (B186_017): large subunit ribosomal protein L34 [K02914]
  rpmI (B186_201): large subunit ribosomal protein L35 [K02916]
  rpmJ (B186_099): large subunit ribosomal protein L36 [K02919]
  rplD (B186_080): large subunit ribosomal protein L4 [K02926]
  rplE (B186_091): large subunit ribosomal protein L5 [K02931]
  rplF (B186_094): large subunit ribosomal protein L6 [K02933]
  rplL (B186_071): large subunit ribosomal protein L7/L12 [K02935]
  rplI (B186_129): large subunit ribosomal protein L9 [K02939]
  rpsA (B186_153): small subunit ribosomal protein S1 [K02945]
  rpsJ (B186_078): small subunit ribosomal protein S10 [K02946]
  rpsK (B186_101): small subunit ribosomal protein S11 [K02948]
  rpsL (B186_074): small subunit ribosomal protein S12 [K02950]
  rpsM (B186_100): small subunit ribosomal protein S13 [K02952]
  rpsN (B186_092): small subunit ribosomal protein S14 [K02954]
  rpsO (B186_140): small subunit ribosomal protein S15 [K02956]
  rpsP (B186_290): small subunit ribosomal protein S16 [K02959]
  rpsQ (B186_088): small subunit ribosomal protein S17 [K02961]
  rpsR (B186_128): small subunit ribosomal protein S18 [K02963]
  rpsS (B186_083): small subunit ribosomal protein S19 [K02965]
  rpsB (B186_181): small subunit ribosomal protein S2 [K02967]
  rpsT (B186_108): small subunit ribosomal protein S20 [K02968]
  rpsU (B186_132): small subunit ribosomal protein S21 [K02970]
  rpsC (B186_085): small subunit ribosomal protein S3 [K02982]
  rpsD (B186_102): small subunit ribosomal protein S4 [K02986]
  rpsE (B186_096): small subunit ribosomal protein S5 [K02988]
  rpsF (B186_127): small subunit ribosomal protein S6 [K02990]
  rpsG (B186_075): small subunit ribosomal protein S7 [K02992]
  rpsH (B186_093): small subunit ribosomal protein S8 [K02994]
  rpsI (B186_269): small subunit ribosomal protein S9 [K02996]

Name of this pathway: Ribosome - Candidatus Portiera aleyrodidarum BT-B-HRs
KEGG pathway ple03010
Class: Genetic Information Processing > Translation
